Organism: Natrarchaeobius oligotrophus. Proteins placed by automatic annotation (unreviewed entries).

Sub-pathway: UDP from UMP (UMPK route)
Step 1 of 1: UMP kinase (EC 2.7.4.22). Genes: pyrH (EA472_01400, A0A3N6PU52)
  UMP + ATP = UDP + ADP [RHEA:24400]

Sub-pathway: CTP from UDP
Step 2 of 2: CTP synthase (glutamine hydrolyzing) (EC 6.3.4.2). Genes: pyrG (EA472_10615, A0A3N6PN54)
  UTP + L-glutamine + ATP + H2O = CTP + L-glutamate + ADP + phosphate + 2 H(+) [RHEA:26426]
  L-glutamine + H2O = L-glutamate + NH4(+) [RHEA:15889]
  UTP + NH4(+) + ATP = CTP + ADP + phosphate + 2 H(+) [RHEA:16597]

Pathway: CTP biosynthesis via de novo pathway (pyrimidine metabolism) in Natrarchaeobius oligotrophus.
